Glutathione metabolism - Sulfitobacter dubius
KEGG pathway sdub00480
Organism: Sulfitobacter dubius (Prokaryotes > Bacteria > Alphaproteobacteria > Sulfitobacter)
Derived from the reference map by orthology, which does not show that the pathway is active here.
Only part of this genome's gene assignments is listed here.
Class: Metabolism > Metabolism of other amino acids

## Glutathione biosynthesis, glutamate => glutathione (module M00118, partly present)
Step 1: L-Glutamate => gamma-L-Glutamyl-L-cysteine. ATP + L-Glutamate + L-Cysteine <=> ADP + Orthophosphate + gamma-L-Glutamyl-L-cysteine (R00894, EC 6.3.2.2). Catalysed by glutamate---cysteine ligase / carboxylate-amine ligase: R1T39_01930.
Step 2: gamma-L-Glutamyl-L-cysteine => Glutathione. ATP + gamma-L-Glutamyl-L-cysteine + Glycine <=> ADP + Orthophosphate + Glutathione (R00497, EC 6.3.2.3). Catalysed by glutathione synthase: gshB (R1T39_12830).

## Further reactions
* 5-Oxoproline => L-Glutamate. ATP + 5-Oxoproline + 2 H2O <=> ADP + Orthophosphate + L-Glutamate (R00251, EC 3.5.2.9). Catalysed by 5-oxoprolinase (ATP-hydrolysing) subunit B: R1T39_11600.
* NADPH + Glutathione disulfide => NADP+ + Glutathione. 2 Glutathione + NADP+ <=> Glutathione disulfide + NADPH + H+ (R00115, EC 1.8.1.7). Catalysed by glutathione reductase (NADPH): gorA (R1T39_06050).
* Cys-Gly => Glycine + L-Cysteine. Cys-Gly + H2O <=> L-Cysteine + Glycine (R00899, EC 3.4.11.2). Catalysed by aminopeptidase N: pepN (R1T39_05595).
* R-S-Cysteinylglycine => S-Substituted L-cysteine + Glycine. R-S-Cysteinylglycine + H2O <=> S-Substituted L-cysteine + Glycine (R04951, EC 3.4.11.2). Catalysed by aminopeptidase N: pepN.
* NADP+ => NADPH. 6-Phospho-D-gluconate + NADP+ <=> D-Ribulose 5-phosphate + CO2 + NADPH + H+ (R01528, EC 1.1.1.44). Catalysed by 6-phosphogluconate dehydrogenase: gndA (R1T39_15665).
* NADP+ => NADPH. beta-D-Glucose 6-phosphate + NADP+ <=> D-Glucono-1,5-lactone 6-phosphate + NADPH + H+ (R02736, EC 1.1.1.363, 1.1.1.49). Catalysed by glucose-6-phosphate 1-dehydrogenase: zwf (R1T39_03715), zwf (R1T39_13370).
* L-Ornithine => Putrescine. L-Ornithine <=> Putrescine + CO2 (R00670, EC 4.1.1.17). Catalysed by ornithine decarboxylase: R1T39_00190.
